Chorismate biosynthesis in Peribacillus deserti

Class: Metabolic intermediate biosynthesis. Proteins placed by automatic annotation (unreviewed entries).

Sub-pathway: chorismate from D-erythrose 4-phosphate and phosphoenolpyruvate
Step 2 of 7: 3-dehydroquinate synthase (EC 4.2.3.4). Genes: aroB (CUU66_19150, A0A2N5M1U1)
  7-phospho-2-dehydro-3-deoxy-D-arabino-heptonate = 3-dehydroquinate + phosphate [RHEA:21968]
Step 3 of 7: 3-dehydroquinate dehydratase (EC 4.2.1.10). Genes: aroQ (CUU66_14565, A0A2N5M4A8)
  3-dehydroquinate = 3-dehydroshikimate + H2O [RHEA:21096]
Step 4 of 7: shikimate dehydrogenase (NADP(+)) (EC 1.1.1.25). Genes: aroE (CUU66_05125, A0A2N5M9D8)
  shikimate + NADP(+) = 3-dehydroshikimate + NADPH + H(+) [RHEA:17737]
Step 5 of 7: shikimate kinase (EC 2.7.1.71). Genes: aroK (CUU66_14630, A0A2N5M485)
  shikimate + ATP = 3-phosphoshikimate + ADP + H(+) [RHEA:13121]
Step 6 of 7: 3-phosphoshikimate 1-carboxyvinyltransferase (EC 2.5.1.19). Genes: aroA (CUU66_19170, A0A2N5M283)
  3-phosphoshikimate + phosphoenolpyruvate = 5-O-(1-carboxyvinyl)-3-phosphoshikimate + phosphate [RHEA:21256]
Step 7 of 7: chorismate synthase (EC 4.2.3.5). Genes: aroC (CUU66_19145, A0A2N5M1Z3)
  5-O-(1-carboxyvinyl)-3-phosphoshikimate = chorismate + phosphate [RHEA:21020]
